EMBL GEMs Actinoalloteichus hoggarensis DSM 45943: Murein Recycling
Organism: Actinoalloteichus hoggarensis DSM 45943
26 reactions and 19 genes.
The model file names no subsystems; reactions are grouped by the subsystem or pathway that their identifiers have in BiGG, VMH, KEGG or MetaCyc, so a group may be only a fragment of its pathway.

- D-Alanyl-D-alanine + H2O → 2 D-Alanine in the cytosol. D-alanine-D-alanine dipeptidase (EC 3.4.13.22), encoded by WP_093944809.1.
- H2O + Two disacharide linked murein units, pentapeptide crosslinked tetrapeptide (A2pm->D-ala) (middle of chain) → Two linked disacharide pentapeptide and tetrapeptide murein units (uncrosslinked, middle of chain) in the periplasm. Murein D,D-endopeptidase (murein5px4p) (periplasm), encoded by WP_093941707.1.
- H2O + Three disacharide linked murein units (tetrapeptide crosslinked tetrapeptide (A2pm->D-ala) & tetrapeptide corsslinked tetrapeptide (A2pm->D-ala)) (middle of chain) → Three disacharide linked murein units (tetrapeptide crosslinked tetrapeptide (A2pm->D-ala), one uncrosslinked tetrapaptide) (middle of chain) in the periplasm. Murein D,D-endopeptidase (murein4px4px4p) (periplasm), encoded by WP_093941707.1.
- Three disacharide linked murein units (tetrapeptide crosslinked tetrapeptide (A2pm->D-ala), one uncrosslinked tetrapaptide) (middle of chain) → N-Acetyl-D-glucosamine(anhydrous)N-Acetylmuramyl-tetrapeptide + Two disacharide linked murein units, tetrapeptide corsslinked tetrapeptide (A2pm->D-ala) (middle of chain) in the periplasm. Murein lytic transglycosylase (murein4px4p4p) (periplasm), no gene assigned.
- N-Acetyl-D-glucosamine(anhydrous)N-Acetylmuramyl-tetrapeptide + H2O → L-alanine-D-glutamate-meso-2,6-diaminoheptanedioate-D-alanine + N-Acetyl-D-glucosamine(anhydrous)N-Acetylmuramic acid in the periplasm. N-Acetyl-D-glucosamine(anhydrous)N-Acetylmuramyl-tetrapeptide amidase (periplasm), encoded by WP_093943275.1.
- ATP [cytosol] + H2O [cytosol] + L-alanine-D-glutamate-meso-2,6-diaminoheptanedioate-D-alanine [periplasm] → L-alanine-D-glutamate-meso-2,6-diaminoheptanedioate-D-alanine [cytosol] + ADP [cytosol] + H+ [cytosol] + Phosphate [cytosol]. Tetrapeptide (LalaDgluMdapDala) transport via ABC system (periplasm), encoded by (WP_093939689.1 and WP_093940188.1 and WP_093941933.1 and WP_093944142.1 and WP_093944417.1) or (WP_093940188.1 and WP_093940189.1 and WP_093941933.1 and WP_093944141.1 and WP_093944142.1).
- L-alanine-D-glutamate-meso-2,6-diaminoheptanedioate-D-alanine + H2O → L-alanine-D-glutamate-meso-2,6-diaminoheptanedioate + D-Alanine in the cytosol. Tetrapeptide L,D-carboxypeptidase, encoded by WP_093941632.1.
- L-alanine-D-glutamate-meso-2,6-diaminoheptanedioate + ATP + UDP-N-acetylmuramate → ADP + H+ + Phosphate + UDP-N-acetylmuramoyl-L-alanyl-D-gamma-glutamyl-meso-2,6-diaminopimelate in the cytosol. UDP-N-acetylmuramate:L-alanyl-gamma-D-glutamyl-meso-diaminopimelate ligase, no gene assigned.
- N-Acetyl-D-glucosamine(anhydrous)N-Acetylmuramyl-tetrapeptide [periplasm] + H+ [periplasm] → N-Acetyl-D-glucosamine(anhydrous)N-Acetylmuramyl-tetrapeptide [cytosol] + H+ [cytosol]. GlcNAc-anhMurNAc tetrapeptide transport in via proton symport (periplasm), no gene assigned.
- N-Acetyl-D-glucosamine(anhydrous)N-Acetylmuramyl-tetrapeptide + H2O → L-alanine-D-glutamate-meso-2,6-diaminoheptanedioate-D-alanine + N-Acetyl-D-glucosamine(anhydrous)N-Acetylmuramic acid in the cytosol. N-Acetyl-D-glucosamine(anhydrous)N-Acetylmuramyl-tetrapeptide amidase, encoded by WP_093943275.1.
- N-Acetyl-D-glucosamine(anhydrous)N-Acetylmuramic acid + H2O → N-Acetyl-D-glucosamine + 1,6-anhydrous-N-Acetylmuramate in the cytosol. N-Acetyl-D-glucosamine(anhydrous)N-Acetylmuramyl beta -1,4-N-acetylglucosaminidase, encoded by WP_093939832.1.
- N-Acetyl-D-glucosamine + ATP → N-Acetyl-D-glucosamine 6-phosphate + ADP + H+ in the cytosol. N-acetylglucosamine kinase (EC 2.7.1.59), no gene assigned.
- 1,6-anhydrous-N-Acetylmuramate + ATP + H2O → N-acetylmuramate 6-phosphate + ADP + H+ in the cytosol. 1,6-anhydrous-N-Acetylmuramate kinase, encoded by WP_093943277.1.
- N-Acetyl-D-glucosamine(anhydrous)N-Acetylmuramyl-tetrapeptide + H2O → D-Alanine + N-Acetyl-D-glucosamine(anhydrous)N-Acetylmuramyl-tripeptide in the cytosol. N-Acetyl-D-glucosamine(anhydrous)N-Acetylmuramyl-tetrapeptide L,D-carboxypeptidase, encoded by WP_093941632.1.
- N-Acetyl-D-glucosamine(anhydrous)N-Acetylmuramyl-tripeptide + H2O → L-alanine-D-glutamate-meso-2,6-diaminoheptanedioate + N-Acetyl-D-glucosamine(anhydrous)N-Acetylmuramic acid in the cytosol. N-Acetyl-D-glucosamine(anhydrous)N-Acetylmuramyl-tripeptide amidase, encoded by WP_093943275.1.
- N-Acetyl-D-glucosamine(anhydrous)N-Acetylmuramyl-tripeptide + H2O → N-Acetyl-D-glucosamine + 1,6-anhydrous-N-Acetylmuramyl-tripeptide in the cytosol. N-Acetyl-D-glucosamine(anhydrous)N-Acetylmuramyl-tripeptide beta -1,4-N-acetylglucosaminidase, encoded by WP_093939832.1.
- 1,6-anhydrous-N-Acetylmuramyl-tripeptide + H2O → L-alanine-D-glutamate-meso-2,6-diaminoheptanedioate + 1,6-anhydrous-N-Acetylmuramate in the cytosol. Anhydrous-N-Acetylmuramyl-tripeptide amidase, encoded by WP_093943275.1.
- N-Acetyl-D-glucosamine(anhydrous)N-Acetylmuramyl-tetrapeptide + H2O → N-Acetyl-D-glucosamine + 1,6-anhydrous-N-Acetylmuramyl-tetrapeptide in the cytosol. N-Acetyl-D-glucosamine(anhydrous)N-Acetylmuramyl-tetrapeptide beta -1,4-N-acetylglucosaminidase, encoded by WP_093939832.1.
- 1,6-anhydrous-N-Acetylmuramyl-tetrapeptide + H2O → L-alanine-D-glutamate-meso-2,6-diaminoheptanedioate-D-alanine + 1,6-anhydrous-N-Acetylmuramate in the cytosol. Anhydrous-N-Acetylmuramyl-tetrapeptide amidase, encoded by WP_093943275.1.
- 1,6-anhydrous-N-Acetylmuramyl-tetrapeptide + H2O → D-Alanine + 1,6-anhydrous-N-Acetylmuramyl-tripeptide in the cytosol. Anhydrous-N-Acetylmuramyl-tetrapeptide L,D-carboxypeptidase, encoded by WP_093941632.1.
- H2O + Two disacharide linked murein units, tetrapeptide corsslinked tetrapeptide (A2pm->D-ala) (middle of chain) → Two linked disacharide tetrapeptide murein units (uncrosslinked, middle of chain) in the periplasm. Murein D,D-endopeptidase (murein4px4p) (periplasm), encoded by WP_093941707.1.
- Two linked disacharide tetrapeptide murein units (uncrosslinked, middle of chain) → 2 N-Acetyl-D-glucosamine(anhydrous)N-Acetylmuramyl-tetrapeptide in the periplasm. Murein lytic transglycosylase (murein4p4p) (periplasm), no gene assigned.
- H2O + Two disacharide linked murein units, pentapeptide corsslinked tripeptide (A2pm->A2pm) (middle of chain) → Two linked disacharide pentapeptide and tripeptide murein units (uncrosslinked, middle of chain) in the periplasm. Murein L,D-endopeptidase (murein5px3p) (periplasm), encoded by WP_093939597.1 or WP_093940248.1 or WP_093940249.1 or WP_093942337.1 or WP_093942535.1 or WP_093943614.1.
- Two linked disacharide tetrapeptide and tripeptide murein units (uncrosslinked, middle of chain) → N-Acetyl-D-glucosamine(anhydrous)N-Acetylmuramyl-tripeptide + N-Acetyl-D-glucosamine(anhydrous)N-Acetylmuramyl-tetrapeptide in the periplasm. Murein lytic transglycosylase (murein4p3p) (periplasm), no gene assigned.
- N-Acetyl-D-glucosamine(anhydrous)N-Acetylmuramyl-tripeptide + H2O → L-alanine-D-glutamate-meso-2,6-diaminoheptanedioate + N-Acetyl-D-glucosamine(anhydrous)N-Acetylmuramic acid in the periplasm. N-Acetyl-D-glucosamine(anhydrous)N-Acetylmuramyl-tripeptide amidase (periplasm), encoded by WP_093943275.1.
- ATP [cytosol] + H2O [cytosol] + L-alanine-D-glutamate-meso-2,6-diaminoheptanedioate [periplasm] → L-alanine-D-glutamate-meso-2,6-diaminoheptanedioate [cytosol] + ADP [cytosol] + H+ [cytosol] + Phosphate [cytosol]. Tripeptide (LalaDgluMdap) transport via ABC system (periplasm), no gene assigned.